Organism: Dioscorea dumetorum
Source: MapMan bin assignment (PLAZA 5.0)

Genes assigned to this bin (1):
- DDU049G0611

MapMan bin: Solute transport > carrier-mediated transport > ZIP family > metal cation transporter (ZTP)
Identifier: 24.2.11.4
Parent bin: Solute transport > carrier-mediated transport > ZIP family
